5-phospho-alpha-D-ribose 1-diphosphate biosynthesis in Mycetocola miduiensis

Class: Metabolic intermediate biosynthesis. Proteins placed by automatic annotation (unreviewed entries).

Sub-pathway: 5-phospho-alpha-D-ribose 1-diphosphate from D-ribose 5-phosphate (route I)
Step 1 of 1: ribose-phosphate diphosphokinase (EC 2.7.6.1). Genes: prs (SAMN05216219_2910, A0A1I5DGU5)
  D-ribose 5-phosphate + ATP = 5-phospho-alpha-D-ribose 1-diphosphate + AMP + H(+) [RHEA:15609]
